Pathway: Cationic antimicrobial peptide (CAMP) resistance - Lacinutrix venerupis
KEGG pathway lvn01503
Organism: Lacinutrix venerupis (Prokaryotes > Bacteria > Bacteroidota > Lacinutrix)
Genes are placed on KEGG's reference pathway by orthology. The organism may not use every step.
Class: Human Diseases > Drug resistance: antimicrobial

[Interactions and regulation (reference wiring, genes placed by orthology)]
* BWR22_05090 [acrA]/BWR22_12125 [acrA] binds BWR22_03185 [tolC]/BWR22_13120 [tolC]/BWR22_12335 [tolC].
* BWR22_07995 [lpxA] activates KDO2-lipid A.

[Genes]
* BWR22_07850: N-acetylmuramoyl-L-alanine amidase [K01448; EC 3.5.1.28]
* BWR22_10400: peptidylprolyl isomerase [K03767; EC 5.2.1.8]
* BWR22_05090: efflux transporter periplasmic adaptor subunit [K03585]
* BWR22_12125: efflux transporter periplasmic adaptor subunit [K03585]
* BWR22_03185: hypothetical protein [K12340]
* BWR22_13120: hypothetical protein [K12340]
* BWR22_12335: transporter [K12340]
* BWR22_07995: acyl-[acyl-carrier-protein]--UDP-N-acetylglucosamine O-acyltransferase [K00677; EC 2.3.1.129]
